AGORA2 Morganella morganii FDAARGOS 172: Transport, periplasmatic (part 2 of 2)
Organism: Morganella morganii FDAARGOS 172
279 reactions.
Reactions are grouped by the subsystem they have in other AGORA2 strains.

reaction | equation | compartment | EC | gene rule | PMID
H2Otex: Water diffusion extracellular to periplasm | H2O [extracellular] <-> H2O [periplasm] | several | - | - | -
H2Otpp: H2O Transport via Diffusion, periplasmatic | H2O [periplasm] <-> H2O [cytoplasm] | several | - | - | -
HDCAtex: Hexadecanoate (n-C16:0) diffusion extracellular to periplasm | Hexadecanoate (n-C16:0) [extracellular] <-> Hexadecanoate (n-C16:0) [periplasm] | several | - | - | -
HDCAt2pp: Hexadecanoate transport via proton symport, periplasmatic | H+ [periplasm] + Hexadecanoate (n-C16:0) [periplasm] -> H+ [cytoplasm] + Hexadecanoate (n-C16:0) [cytoplasm] | several | - | - | -
HG2abcpp: Mercury (Hg+2) ABC transporter, periplasmatic | ATP [cytoplasm] + H2O [cytoplasm] + Hg2+ [cytoplasm] -> ADP [cytoplasm] + H+ [cytoplasm] + Hg2+ [periplasm] + phosphate [cytoplasm] | several | - | - | -
HG2tex: Hg2+ diffusion extracellular to periplasm | Hg2+ [extracellular] <-> Hg2+ [periplasm] | several | - | - | -
HXANtex: Hypoxanthine diffusion extracellular to periplasm | Hypoxanthine [extracellular] <-> Hypoxanthine [periplasm] | several | - | - | -
HYXNtpp: Hypoxanthine Transport, periplasmatic | Hypoxanthine [periplasm] <-> Hypoxanthine [cytoplasm] | several | - | - | -
Htex: proton diffusion extracellular to periplasm | H+ [extracellular] <-> H+ [periplasm] | several | - | - | -
ILE_Ltex: L-isoleucine diffusion extracellular to periplasm | L-isoleucine [extracellular] <-> L-isoleucine [periplasm] | several | - | - | -
ILEabcpp: L-isoleucine transport via ABC system, periplasmatic | ATP [cytoplasm] + H2O [cytoplasm] + L-isoleucine [periplasm] -> ADP [cytoplasm] + H+ [cytoplasm] + L-isoleucine [cytoplasm] + phosphate [cytoplasm] | several | - | - | -
ILEt2rpp: L-isoleucine reversible transport via proton symport, periplasmatic | H+ [periplasm] + L-isoleucine [periplasm] <-> H+ [cytoplasm] + L-isoleucine [cytoplasm] | several | - | - | -
INDOLEtex: Indole diffusion extracellular to periplasm | Indole [extracellular] <-> Indole [periplasm] | several | - | - | -
INDOLEt2rpp: Indole transport via proton symport, reversible, periplasmatic | H+ [periplasm] + Indole [periplasm] <-> H+ [cytoplasm] + Indole [cytoplasm] | several | - | - | -
Ktex: potassium diffusion extracellular to periplasm | potassium [extracellular] <-> potassium [periplasm] | several | - | - | -
Kt1rpp: potassium transport via uniport reversible (facilitated diffusion), periplasmatic | potassium [periplasm] <-> potassium [cytoplasm] | several | - | - | -
Kt3pp: potassium proton antiporter irreversible, periplasmatic | H+ [periplasm] + potassium [cytoplasm] -> H+ [cytoplasm] + potassium [periplasm] | several | - | - | -
LAC_Dtex: D-lactate diffusion extracellular to periplasm | D-lactate [extracellular] <-> D-lactate [periplasm] | several | - | - | -
D_LACt2pp: D-Lactate Transport via Proton Symport, periplasmatic | H+ [periplasm] + D-lactate [periplasm] <-> H+ [cytoplasm] + D-lactate [cytoplasm] | several | - | - | -
LAC_Ltex: L-lactate diffusion extracellular to periplasm | L-lactate [extracellular] <-> L-lactate [periplasm] | several | - | - | -
L_LACt2rpp: L-Lactate Reversible Transport via Proton Symport, periplasmatic | H+ [periplasm] + L-lactate [periplasm] <-> H+ [cytoplasm] + L-lactate [cytoplasm] | several | - | - | -
LEU_Ltex: L-leucine diffusion extracellular to periplasm | L-leucine [extracellular] <-> L-leucine [periplasm] | several | - | - | -
LEUabcpp: L-leucine transport via ABC system, periplasmatic | ATP [cytoplasm] + H2O [cytoplasm] + L-leucine [periplasm] -> ADP [cytoplasm] + H+ [cytoplasm] + L-leucine [cytoplasm] + phosphate [cytoplasm] | several | - | - | -
LEUt2rpp: L-leucine reversible transport via proton symport, periplasmatic | H+ [periplasm] + L-leucine [periplasm] <-> H+ [cytoplasm] + L-leucine [cytoplasm] | several | - | - | -
LYS_Ltex: L-lysine diffusion extracellular to periplasm | L-lysine [extracellular] <-> L-lysine [periplasm] | several | - | - | -
LYSt2rpp: L-lysine reversible transport via proton symport, periplasmatic | H+ [periplasm] + L-lysine [periplasm] <-> H+ [cytoplasm] + L-lysine [cytoplasm] | several | - | - | -
LYSt3pp: L-lysine transport out via proton antiport (cytoplasm to extracellular), periplasmatic | H+ [periplasm] + L-lysine [cytoplasm] -> H+ [cytoplasm] + L-lysine [periplasm] | several | - | - | -
MALTtex: Maltose diffusion extracellular to periplasm | Maltose [extracellular] <-> Maltose [periplasm] | several | - | - | -
MALTptspp: maltose transport via PEP:Pyr PTS, periplasmatic | Maltose [periplasm] + Phosphoenolpyruvate [cytoplasm] -> Maltose 6-phosphate [cytoplasm] + Pyruvate [cytoplasm] | several | - | - | -
MAL_Ltex: (S)-malate(2-) diffusion extracellular to periplasm | L-malate [extracellular] <-> L-malate [periplasm] | several | - | - | -
MALNAtpp: na1[c]/malate symporter, periplasmatic | L-malate [periplasm] + Sodium [periplasm] <-> L-malate [cytoplasm] + Sodium [cytoplasm] | several | - | - | -
MALt2rpp: L-malate reversible transport via proton symport, periplasmatic | H+ [periplasm] + L-malate [periplasm] <-> H+ [cytoplasm] + L-malate [cytoplasm] | several | - | - | -
MANtex: D-Mannose diffusion extracellular to periplasm | D-Mannose [extracellular] <-> D-Mannose [periplasm] | several | - | - | -
MANabcpp: mannose transport via ABC transporter, periplasmatic | ATP [cytoplasm] + H2O [cytoplasm] + D-Mannose [periplasm] -> ADP [cytoplasm] + H+ [cytoplasm] + D-Mannose [cytoplasm] + phosphate [cytoplasm] | several | - | - | -
MANptspp: D-mannose transport via PEP:Pyr PTS, periplasmatic | D-Mannose [periplasm] + Phosphoenolpyruvate [cytoplasm] -> D-Mannose 6-phosphate [cytoplasm] + Pyruvate [cytoplasm] | several | - | - | -
METALAtex: L-methionyl-L-alanine diffusion extracellular to periplasm | L-methionyl-L-alanine [extracellular] <-> L-methionyl-L-alanine [periplasm] | several | - | - | -
METALAabcpp: L-methionyl-L-alanine transport via ABC system, periplasmatic | ATP [cytoplasm] + H2O [cytoplasm] + L-methionyl-L-alanine [periplasm] -> ADP [cytoplasm] + H+ [cytoplasm] + L-methionyl-L-alanine [cytoplasm] + phosphate [cytoplasm] | several | - | - | -
METSOX_R_Ltex: L-methionine-R-sulfoxide diffusion extracellular to periplasm | L-methionine-R-sulfoxide [extracellular] <-> L-methionine-R-sulfoxide [periplasm] | several | - | - | -
METSOX2abcpp: L-methionine R-oxide transport via ABC system, periplasmatic | ATP [cytoplasm] + H2O [cytoplasm] + L-methionine-R-sulfoxide [periplasm] -> ADP [cytoplasm] + H+ [cytoplasm] + L-methionine-R-sulfoxide [cytoplasm] + phosphate [cytoplasm] | several | - | - | -
METSOX_S_Ltex: L-Methionine Sulfoxide diffusion extracellular to periplasm | L-Methionine Sulfoxide [extracellular] <-> L-Methionine Sulfoxide [periplasm] | several | - | - | -
METSOX1abcpp: L-methionine S-oxide transport via ABC system, periplasmatic | ATP [cytoplasm] + H2O [cytoplasm] + L-Methionine Sulfoxide [periplasm] -> ADP [cytoplasm] + H+ [cytoplasm] + L-Methionine Sulfoxide [cytoplasm] + phosphate [cytoplasm] | several | - | - | -
MET_Dtex: D-Methionine diffusion extracellular to periplasm | D-Methionine [extracellular] <-> D-Methionine [periplasm] | several | - | - | -
METDabcpp: D-methionine transport via ABC system, periplasmatic | ATP [cytoplasm] + H2O [cytoplasm] + D-Methionine [periplasm] -> ADP [cytoplasm] + H+ [cytoplasm] + D-Methionine [cytoplasm] + phosphate [cytoplasm] | several | - | - | -
MET_Ltex: L-methionine diffusion extracellular to periplasm | L-methionine [extracellular] <-> L-methionine [periplasm] | several | - | - | -
METabcpp: L-methionine transport via ABC system, periplasmatic | ATP [cytoplasm] + H2O [cytoplasm] + L-methionine [periplasm] -> ADP [cytoplasm] + H+ [cytoplasm] + L-methionine [cytoplasm] + phosphate [cytoplasm] | several | - | - | -
MG2tex: magnesium diffusion extracellular to periplasm | magnesium [extracellular] <-> magnesium [periplasm] | several | - | - | -
MG2abcpp: magnesium transport via ABC system, periplasmatic | ATP [cytoplasm] + H2O [cytoplasm] + magnesium [periplasm] -> ADP [cytoplasm] + H+ [cytoplasm] + magnesium [cytoplasm] + phosphate [cytoplasm] | several | - | - | -
MGt5pp: magnesium transport in/out via permease (no H+), periplasmatic | magnesium [cytoplasm] <-> magnesium [periplasm] | several | - | - | -
MN2tex: Mn2+ diffusion extracellular to periplasm | Mn2+ [extracellular] <-> Mn2+ [periplasm] | several | - | - | -
MNabcpp: manganese transport via ABC system, periplasmatic | ATP [cytoplasm] + H2O [cytoplasm] + Mn2+ [periplasm] -> ADP [cytoplasm] + H+ [cytoplasm] + Mn2+ [cytoplasm] + phosphate [cytoplasm] | several | - | - | -
MNt2pp: manganese transport in via proton symport, periplasmatic | H+ [periplasm] + Mn2+ [periplasm] -> H+ [cytoplasm] + Mn2+ [cytoplasm] | several | - | - | -
MNLtex: D-Mannitol diffusion extracellular to periplasm | D-Mannitol [extracellular] <-> D-Mannitol [periplasm] | several | - | - | -
MNLptspp: mannitol transport via PEP:Pyr PTS, periplasmatic | D-Mannitol [periplasm] + Phosphoenolpyruvate [cytoplasm] -> D-Mannitol 1-phosphate [cytoplasm] + Pyruvate [cytoplasm] | several | - | - | -
NA1tex: Sodium diffusion extracellular to periplasm | Sodium [extracellular] <-> Sodium [periplasm] | several | - | - | -
NAt3pp: sodium transport out via proton antiport, periplasmatic | H+ [periplasm] + Sodium [cytoplasm] -> H+ [cytoplasm] + Sodium [periplasm] | several | - | - | -
NH4tbpp: Transport of Ammonium ion, periplasmatic | Ammonium [periplasm] <-> Ammonium [cytoplasm] | several | - | - | -
NH4tex: Ammonium diffusion extracellular to periplasm | Ammonium [extracellular] <-> Ammonium [periplasm] | several | - | - | -
NMNtex: NMN diffusion extracellular to periplasm | NMN [extracellular] <-> NMN [periplasm] | several | - | - | -
NMNPpp: NMN permease, periplasmatic | NMN [periplasm] -> NMN [cytoplasm] | several | - | - | -
NO2tex: Nitrite diffusion extracellular to periplasm | Nitrite [extracellular] <-> Nitrite [periplasm] | several | - | - | -
NO2t2rpp: nitrite transport in via proton symport, reversible, periplasmatic | H+ [periplasm] + Nitrite [periplasm] <-> H+ [cytoplasm] + Nitrite [cytoplasm] | several | - | - | -
NO3tex: Nitrate diffusion extracellular to periplasm | Nitrate [extracellular] <-> Nitrate [periplasm] | several | - | - | -
NO3t2pp: nitrate transport in via proton symport, periplasmatic | H+ [periplasm] + Nitrate [periplasm] -> H+ [cytoplasm] + Nitrate [cytoplasm] | several | - | - | -
O2t5ipp: O2 transport in via diffusion, periplasmatic | O2 [periplasm] -> O2 [cytoplasm] | several | - | - | -
O2tex: O2 diffusion extracellular to periplasm | O2 [extracellular] <-> O2 [periplasm] | several | - | - | -
OCDCAtex: octadecanoate (n-C18:0) diffusion extracellular to periplasm | octadecanoate (n-C18:0) [extracellular] <-> octadecanoate (n-C18:0) [periplasm] | several | - | - | -
OCDCAt2pp: Octadecanoate transport via proton symport, periplasmatic | H+ [periplasm] + octadecanoate (n-C18:0) [periplasm] -> H+ [cytoplasm] + octadecanoate (n-C18:0) [cytoplasm] | several | - | - | -
PBtex: Lead diffusion extracellular to periplasm | Lead [extracellular] <-> Lead [periplasm] | several | - | - | -
PBtpp: Lead (Pb+2) ABC transporter, periplasmatic | ATP [cytoplasm] + H2O [cytoplasm] + Lead [cytoplasm] -> ADP [cytoplasm] + H+ [cytoplasm] + Lead [periplasm] + phosphate [cytoplasm] | several | - | - | -
PHEMEtex: Protoheme diffusion extracellular to periplasm | Protoheme [extracellular] <-> Protoheme [periplasm] | several | - | - | -
HEMEtipp: Heme transport via ABC system, periplasmatic | ATP [cytoplasm] + H2O [cytoplasm] + Protoheme [periplasm] -> ADP [cytoplasm] + H+ [cytoplasm] + Protoheme [cytoplasm] + phosphate [cytoplasm] | several | - | - | -
PHE_Ltex: L-phenylalanine diffusion extracellular to periplasm | L-phenylalanine [extracellular] <-> L-phenylalanine [periplasm] | several | - | - | -
PHEt2rpp: L-phenylalanine reversible transport via proton symport, periplasmatic | H+ [periplasm] + L-phenylalanine [periplasm] <-> H+ [cytoplasm] + L-phenylalanine [cytoplasm] | several | - | - | -
PIabcpp: phosphate transport via ABC system, periplasmatic | ATP [cytoplasm] + H2O [cytoplasm] + phosphate [periplasm] -> ADP [cytoplasm] + H+ [cytoplasm] + 2 phosphate [cytoplasm] | several | - | - | -
PIt6bipp: PIt6b irreversible, periplasmatic | H+ [periplasm] + phosphate [periplasm] -> H+ [cytoplasm] + phosphate [cytoplasm] | several | - | - | -
PIt7irpp: PIt7ir, periplasmatic | 3 Sodium [periplasm] + phosphate [periplasm] -> 3 Sodium [cytoplasm] + phosphate [cytoplasm] | several | - | - | -
PItex: hydrogenphosphate diffusion extracellular to periplasm | phosphate [extracellular] <-> phosphate [periplasm] | several | - | - | -
PNTO_Rtex: (R)-Pantothenate diffusion extracellular to periplasm | (R)-Pantothenate [extracellular] <-> (R)-Pantothenate [periplasm] | several | - | - | -
PNTOt4pp: Pantothenate sodium symporter, periplasmatic | Sodium [periplasm] + (R)-Pantothenate [periplasm] -> Sodium [cytoplasm] + (R)-Pantothenate [cytoplasm] | several | - | - | -
PPIt2epp: Diphosphate export via proton symport, periplasmatic | H+ [cytoplasm] + Diphosphate [cytoplasm] -> H+ [periplasm] + Diphosphate [periplasm] | several | - | - | -
PPItex: Diphosphate diffusion extracellular to periplasm | Diphosphate [extracellular] <-> Diphosphate [periplasm] | several | - | - | -
PPPNtex: Phenylpropanoate diffusion extracellular to periplasm | Phenylpropanoate [extracellular] <-> Phenylpropanoate [periplasm] | several | - | - | -
PPPNt2rpp: 3-phenylpropionate transport via proton symport, reversible, periplasmatic | H+ [periplasm] + Phenylpropanoate [periplasm] <-> H+ [cytoplasm] + Phenylpropanoate [cytoplasm] | several | - | - | -
PRO_Ltex: L-proline diffusion extracellular to periplasm | L-proline [extracellular] <-> L-proline [periplasm] | several | - | - | -
PROPAT4tepp: Transport of Proline via Pat4, periplasmatic | L-proline [periplasm] <-> L-proline [cytoplasm] | several | - | - | -
PROabcpp: L-proline transport via ABC system, periplasmatic | ATP [cytoplasm] + H2O [cytoplasm] + L-proline [periplasm] -> ADP [cytoplasm] + H+ [cytoplasm] + phosphate [cytoplasm] + L-proline [cytoplasm] | several | - | - | -
PROt2pp: L proline transport in via proton symport, periplasmatic | H+ [periplasm] + L-proline [periplasm] -> H+ [cytoplasm] + L-proline [cytoplasm] | several | - | - | -
PROt4pp: Na+/Proline-L Symporter, periplasmatic | Sodium [periplasm] + L-proline [periplasm] -> Sodium [cytoplasm] + L-proline [cytoplasm] | several | - | - | -
PTRCtex: Putrescine diffusion extracellular to periplasm | Putrescine [extracellular] <-> Putrescine [periplasm] | several | - | - | -
PTRCabcpp: Putrescine-ABC transport, periplasmatic | ATP [cytoplasm] + H2O [cytoplasm] + Putrescine [periplasm] -> ADP [cytoplasm] + H+ [cytoplasm] + phosphate [cytoplasm] + Putrescine [cytoplasm] | several | 3.6.3.31 | - | -
PTRCt2pp: putrescine transport in via proton symport, periplasmatic | H+ [periplasm] + Putrescine [periplasm] -> H+ [cytoplasm] + Putrescine [cytoplasm] | several | - | - | -
RIB_Dtex: D-ribose diffusion extracellular to periplasm | D-ribose [extracellular] <-> D-ribose [periplasm] | several | - | - | -
RIBabcpp: D-ribose transport via ABC system, periplasmatic | ATP [cytoplasm] + H2O [cytoplasm] + D-ribose [periplasm] -> ADP [cytoplasm] + H+ [cytoplasm] + phosphate [cytoplasm] + D-ribose [cytoplasm] | several | 3.6.3.17 | - | -
RIBABCtepp: D-ribose transport out via ABC system, periplasmatic | ATP [cytoplasm] + H2O [cytoplasm] + D-ribose [cytoplasm] -> ADP [cytoplasm] + H+ [cytoplasm] + phosphate [cytoplasm] + D-ribose [periplasm] | several | - | - | -
SALCNtex: Salicin diffusion extracellular to periplasm | Salicin [extracellular] <-> Salicin [periplasm] | several | - | - | -
SALCptspp: salicin transport via PEP:Pyr PTS, periplasmatic | Phosphoenolpyruvate [cytoplasm] + Salicin [periplasm] -> Pyruvate [cytoplasm] + Salicin 6-phosphate [cytoplasm] | several | - | - | -
SBT_Dtex: D-glucitol diffusion extracellular to periplasm | D-glucitol [extracellular] <-> D-glucitol [periplasm] | several | - | - | -
SBTptspp: D sorbitol transport via PEPPyr PTS, periplasmatic | Phosphoenolpyruvate [cytoplasm] + D-glucitol [periplasm] -> Pyruvate [cytoplasm] + D-Sorbitol 6-phosphate [cytoplasm] | several | - | - | -
SER_Dtex: D-serine diffusion extracellular to periplasm | D-serine [extracellular] <-> D-serine [periplasm] | several | - | - | -
DSERt2rpp: d_Serine transport via proton symport, periplasmatic | H+ [periplasm] + D-serine [periplasm] <-> H+ [cytoplasm] + D-serine [cytoplasm] | several | - | - | -
SER_Ltex: L-serine diffusion extracellular to periplasm | L-serine [extracellular] <-> L-serine [periplasm] | several | - | - | -
SERt2rpp: L-serine reversible transport via proton symport, periplasmatic | H+ [periplasm] + L-serine [periplasm] <-> H+ [cytoplasm] + L-serine [cytoplasm] | several | - | - | -
SHEMEtex: Siroheme diffusion extracellular to periplasm | Siroheme [extracellular] <-> Siroheme [periplasm] | several | - | - | -
SHEMEabcpp: Siroheme transport via ABC system, periplasmatic | ATP [cytoplasm] + H2O [cytoplasm] + Siroheme [periplasm] -> ADP [cytoplasm] + H+ [cytoplasm] + phosphate [cytoplasm] + Siroheme [cytoplasm] | several | - | - | -
SO4tex: sulfate diffusion extracellular to periplasm | sulfate [extracellular] <-> sulfate [periplasm] | several | - | - | -
SULabcpp: sulfate transport via ABC system, periplasmatic | ATP [cytoplasm] + H2O [cytoplasm] + sulfate [periplasm] -> ADP [cytoplasm] + H+ [cytoplasm] + phosphate [cytoplasm] + sulfate [cytoplasm] | several | 3.6.3.25 | - | -
SPMDtex: Spermidine diffusion extracellular to periplasm | Spermidine [extracellular] <-> Spermidine [periplasm] | several | - | - | -
SPMDabcpp: spermidine transport via ABC system, periplasmatic | ATP [cytoplasm] + H2O [cytoplasm] + Spermidine [periplasm] -> ADP [cytoplasm] + H+ [cytoplasm] + phosphate [cytoplasm] + Spermidine [cytoplasm] | several | 3.6.3.31 | - | -
SUCCtex: Succinate diffusion extracellular to periplasm | Succinate [extracellular] <-> Succinate [periplasm] | several | - | - | -
SUCCt2_3pp: Succintate transport via proton symport (3 H), periplasmatic | 3 H+ [periplasm] + Succinate [periplasm] -> 3 H+ [cytoplasm] + Succinate [cytoplasm] | several | - | - | -
SUCCt2rpp: succinate transport via proton symport, periplasmatic | H+ [periplasm] + Succinate [periplasm] <-> H+ [cytoplasm] + Succinate [cytoplasm] | several | - | - | -
SUCRtex: Sucrose diffusion extracellular to periplasm | Sucrose [extracellular] <-> Sucrose [periplasm] | several | - | - | -
SUCptspp: sucrose transport via PEP:Pyr PTS, periplasmatic | Phosphoenolpyruvate [cytoplasm] + Sucrose [periplasm] -> Pyruvate [cytoplasm] + Sucrose 6-phosphate [cytoplasm] | several | - | - | -
TAURtex: Taurine diffusion extracellular to periplasm | Taurine [extracellular] <-> Taurine [periplasm] | several | - | - | -
TAURabcpp: taurine transport via ABC system, periplasmatic | ATP [cytoplasm] + H2O [cytoplasm] + Taurine [periplasm] -> ADP [cytoplasm] + H+ [cytoplasm] + phosphate [cytoplasm] + Taurine [cytoplasm] | several | 3.6.3.36 | - | -
THMtex: Thiamin diffusion extracellular to periplasm | Thiamin [extracellular] <-> Thiamin [periplasm] | several | - | - | -
THMabcpp: thiamine transport via ABC system, periplasmatic | ATP [cytoplasm] + H2O [cytoplasm] + Thiamin [periplasm] -> ADP [cytoplasm] + H+ [cytoplasm] + phosphate [cytoplasm] + Thiamin [cytoplasm] | several | - | - | -
THMt3pp: Thiamine Transport in via Proton Antiport, periplasmatic | H+ [cytoplasm] + Thiamin [periplasm] <-> H+ [periplasm] + Thiamin [cytoplasm] | several | - | - | -
THR_Ltex: L-threonine diffusion extracellular to periplasm | L-threonine [extracellular] <-> L-threonine [periplasm] | several | - | - | -
THRt2rpp: L-threonine reversible transport via proton symport, periplasmatic | H+ [periplasm] + L-threonine [periplasm] <-> H+ [cytoplasm] + L-threonine [cytoplasm] | several | - | - | -
TREtex: Trehalose diffusion extracellular to periplasm | Trehalose [extracellular] <-> Trehalose [periplasm] | several | - | - | -
TREptspp: trehalose transport via PEP:Pyr PTS, periplasmatic | Phosphoenolpyruvate [cytoplasm] + Trehalose [periplasm] -> Pyruvate [cytoplasm] + alpha,alpha-Trehalose 6-phosphate [cytoplasm] | several | 2.7.1.69 | - | -
TRP_Ltex: L-tryptophan diffusion extracellular to periplasm | L-tryptophan [extracellular] <-> L-tryptophan [periplasm] | several | - | - | -
TRPt2rpp: L-tryptophan reversible transport via proton symport, periplasmatic | H+ [periplasm] + L-tryptophan [periplasm] <-> H+ [cytoplasm] + L-tryptophan [cytoplasm] | several | - | - | -
TSULtex: thiosulfate(2-) diffusion extracellular to periplasm | thiosulfate(2-) [extracellular] <-> thiosulfate(2-) [periplasm] | several | - | - | -
TSULabcpp: thiosulfate transport via ABC system, periplasmatic | ATP [cytoplasm] + H2O [cytoplasm] + thiosulfate(2-) [periplasm] -> ADP [cytoplasm] + H+ [cytoplasm] + phosphate [cytoplasm] + thiosulfate(2-) [cytoplasm] | several | 3.6.3.25 | - | -
TTDCAtex: tetradecanoate (n-C14:0) diffusion extracellular to periplasm | tetradecanoate (n-C14:0) [extracellular] <-> tetradecanoate (n-C14:0) [periplasm] | several | - | - | -
TTDCAt2pp: Tetradecanoate transport via proton symport, periplasmatic | H+ [periplasm] + tetradecanoate (n-C14:0) [periplasm] -> H+ [cytoplasm] + tetradecanoate (n-C14:0) [cytoplasm] | several | - | - | -
TYR_Ltex: L-tyrosine diffusion extracellular to periplasm | L-tyrosine [extracellular] <-> L-tyrosine [periplasm] | several | - | - | -
TYRt2rpp: L-tyrosine reversible transport via proton symport, periplasmatic | H+ [periplasm] + L-tyrosine [periplasm] <-> H+ [cytoplasm] + L-tyrosine [cytoplasm] | several | - | - | -
URAtex: uracil diffusion extracellular to periplasm | uracil [extracellular] <-> uracil [periplasm] | several | - | - | -
URAt2pp: uracil transport in via proton symport, periplasmatic | H+ [periplasm] + uracil [periplasm] -> H+ [cytoplasm] + uracil [cytoplasm] | several | - | - | -
UREAtex: Urea diffusion extracellular to periplasm | Urea [extracellular] <-> Urea [periplasm] | several | - | - | -
UREAtpp: Urea Transport via Facilitate Diffusion, periplasmatic | Urea [periplasm] <-> Urea [cytoplasm] | several | - | - | -
VAL_Ltex: L-valine diffusion extracellular to periplasm | L-valine [extracellular] <-> L-valine [periplasm] | several | - | - | -
VALabcpp: L-valine transport via ABC system, periplasmatic | ATP [cytoplasm] + H2O [cytoplasm] + L-valine [periplasm] -> ADP [cytoplasm] + H+ [cytoplasm] + phosphate [cytoplasm] + L-valine [cytoplasm] | several | - | - | -
VALt2rpp: L-valine reversible transport via proton symport, periplasmatic | H+ [periplasm] + L-valine [periplasm] <-> H+ [cytoplasm] + L-valine [cytoplasm] | several | - | - | -
XANtex: Xanthine diffusion extracellular to periplasm | Xanthine [extracellular] <-> Xanthine [periplasm] | several | - | - | -
XANt2pp: xanthine transport in via proton symport, periplasmatic | H+ [periplasm] + Xanthine [periplasm] -> H+ [cytoplasm] + Xanthine [cytoplasm] | several | - | - | -
XTSNtex: xanthosine diffusion extracellular to periplasm | xanthosine [extracellular] <-> xanthosine [periplasm] | several | - | - | -
XTSNt2rpp: Xanthosine transport via proton symport (periplasm), periplasmatic | H+ [periplasm] + xanthosine [periplasm] <-> H+ [cytoplasm] + xanthosine [cytoplasm] | several | - | - | -
ZN2tex: Zinc diffusion extracellular to periplasm | Zinc [extracellular] <-> Zinc [periplasm] | several | - | - | -
ZNabcpp: zinc transport via ABC system, periplasmatic | ATP [cytoplasm] + H2O [cytoplasm] + Zinc [periplasm] -> ADP [cytoplasm] + H+ [cytoplasm] + phosphate [cytoplasm] + Zinc [cytoplasm] | several | 3.6.3.5 | - | -